Organism: Cenchrus purpureus
Source: MapMan bin assignment (PLAZA 5.0)

Genes assigned to this bin (5):
GWHGAORA019701, GWHGAORA024373, GWHGAORA024391, GWHGAORA050859, GWHGAORA059772

MapMan bin: Photosynthesis > photophosphorylation > ATP synthase complex > assembly > assembly factor (BFA1)
Identifier: 1.1.9.3.2
Parent bin: Photosynthesis > photophosphorylation > ATP synthase complex > assembly
